Organism: Albugo candida. Proteins placed by automatic annotation (unreviewed entries).

Other members. Genes: BN9_042680 (A0A024GA12)

Pathway: nitrogen metabolism (energy metabolism) in Albugo candida.
